Transport, Outer Membrane in Paenibacillus fonticola DSM 21315
Subsystem of EMBL GEMs Paenibacillus fonticola DSM 21315, a genome-scale metabolic model of Paenibacillus fonticola DSM 21315. It holds 8 reactions and 2 genes.
The model file names no subsystems; reactions are grouped by the subsystem or pathway that their identifiers have in BiGG, VMH, KEGG or MetaCyc, so a group may be only a fragment of its pathway.

- 2-Dehydro-D-gluconate [extracellular space] <-> 2-Dehydro-D-gluconate [periplasm]. Ketogluconate transport via diffusion  extracellular to periplasm, no gene assigned.
- 3-Methylbutanoic acid [extracellular space] <-> 3-Methylbutanoic acid [periplasm]. 3-methylbutanoic acid transport via diffusion (extracellular to periplasm), encoded by WP_019639964.1.
- Butanol [extracellular space] <-> Butanol [periplasm]. Butanol transport via diffusion (extracellular to periplasm), encoded by WP_019639964.1.
- Benzoate [extracellular space] <-> Benzoate [periplasm]. Benzoate transport via diffusion (extracellular to periplasm), encoded by WP_019639964.1.
- Guanine [extracellular space] <-> Guanine [periplasm]. Guanine transport via diffusion (extracellular to periplasm), encoded by WP_019639964.1.
- 4-Hydroxyphenylacetate [extracellular space] <-> 4-Hydroxyphenylacetate [periplasm]. 4-hydroxyphenylacetate transport via diffusion (extracellular to periplasm), encoded by WP_019635488.1.
- Oxalate [extracellular space] <-> Oxalate [periplasm]. Oxalate:Formate antiporter (extracellular to periplasm), encoded by WP_019639964.1.
- Toluene [extracellular space] <-> Toluene [periplasm]. Toluene  outer membrane porin transport, encoded by WP_019639964.1.

Genes: WP_019639964.1, WP_019635488.1